# RNA processing > RNA modification > tRNA methylation > TRM6-TRM61 tRNA adenosine-methyltransferase complex > component TRM6

Organism: Coffea canephora
Source: MapMan bin assignment (PLAZA 5.0)

Genes assigned to this bin (1):
- Cc10_g01760

Identifier: 16.5.7.1.2
Parent bin: RNA processing > RNA modification > tRNA methylation > TRM6-TRM61 tRNA adenosine-methyltransferase complex
